Cofactor and Prosthetic Group Biosynthesis in Tenacibaculum soleae UCD KL19
Subsystem of EMBL GEMs Tenacibaculum soleae UCD KL19, a genome-scale metabolic model of Tenacibaculum soleae UCD KL19. It holds 105 reactions and 83 genes.
The model file names no subsystems; reactions are grouped by the subsystem or pathway that their identifiers have in BiGG, VMH, KEGG or MetaCyc, so a group may be only a fragment of its pathway.

- 4-amino-4-deoxychorismate => 4-Aminobenzoate + H+ + Pyruvate in the cytosol. 4-aminobenzoate synthase (EC 4.1.3.38), encoded by WP_068704047.1.
- 4-Aminobenzoate + 6-hydroxymethyl-dihydropterin pyrophosphate => Dihydropteroate + Diphosphate in the cytosol. Dihydropteroate synthase (EC 2.5.1.15), encoded by WP_068704688.1.
- ATP + Dihydropteroate + L-Glutamate => ADP + 7,8-Dihydrofolate + H+ + Phosphate in the cytosol. Dihydrofolate synthase (EC 6.3.2.17), encoded by WP_068704761.1.
- 7,8-Dihydrofolate + H+ + NADPH <=> NADP+ + 5,6,7,8-Tetrahydrofolate in the cytosol. Dihydrofolate reductase (EC 1.5.1.3), encoded by WP_068701415.1.
- Glyceraldehyde 3-phosphate + H+ + Pyruvate => CO2 + 1-deoxy-D-xylulose 5-phosphate in the cytosol. 1-deoxy-D-xylulose 5-phosphate synthase (EC 2.2.1.7), encoded by WP_068702216.1.
- 1-deoxy-D-xylulose 5-phosphate + NAD+ + O-Phospho-4-hydroxy-L-threonine => CO2 + H+ + 2 H2O + NADH + Pyridoxine 5'-phosphate + Phosphate in the cytosol. Pyridoxine 5'-phosphate synthase, encoded by WP_068702691.1 or (WP_068702691.1 and WP_068702963.1).
- O2 + Pyridoxine 5'-phosphate => Hydrogen peroxide + Pyridoxal 5'-phosphate in the cytosol. Pyridoxine 5'-phosphate oxidase (EC 1.4.3.5), encoded by WP_068704411.1.
- D-Alanine + Pyridoxal 5'-phosphate => Pyridoxamine 5'-phosphate + Pyruvate in the cytosol. D-alanine transaminase, encoded by WP_068705859.1.
- H2O + O2 + Pyridoxamine 5'-phosphate => Hydrogen peroxide + Ammonium + Pyridoxal 5'-phosphate in the cytosol. Pyridoxamine 5'-phosphate oxidase (EC 1.4.3.5), encoded by WP_068704411.1.
- L-Alanine + Pyridoxal 5'-phosphate => Pyridoxamine 5'-phosphate + Pyruvate in the cytosol. Alanine transaminase, encoded by WP_068705859.1.
- ATP + Dehydroglycine + 1-deoxy-D-xylulose 5-phosphate + H+ + IscS with bound sulfur + NADPH => 4-Methyl-5-(2-phosphoethyl)-thiazole + AMP + CO2 + 2 H2O + IscS sulfur acceptor protein + NADP+ + Diphosphate in the cytosol. Thiazole phosphate synthesis, no gene assigned.
- 2-Methyl-4-amino-5-hydroxymethylpyrimidine diphosphate + 4-Methyl-5-(2-phosphoethyl)-thiazole + H+ => Diphosphate + Thiamin monophosphate in the cytosol. Thiamine-phosphate diphosphorylase (EC 2.5.1.3), encoded by WP_068703490.1.
- ATP + Thiamin monophosphate => ADP + Thiamine diphosphate in the cytosol. Thiamine-phosphate kinase (EC 2.7.4.16), encoded by WP_068702613.1.
- 2-Oxoglutarate + H+ + Thiamine diphosphate => CO2 + Succinate semialdehyde-thiamin diphosphate anion in the cytosol. 2-oxoglutarate decarboxylase (EC 4.1.1.71), no gene assigned.
- Isochorismate + Succinate semialdehyde-thiamin diphosphate anion => 2-Succinyl-6-hydroxy-2,4-cyclohexadiene-1-carboxylate + Pyruvate + Thiamine diphosphate in the cytosol. 2-succinyl-6-hydroxy-2,4-cyclohexadiene 1-carboxylate synthase, encoded by WP_068704392.1.
- 2-Succinyl-6-hydroxy-2,4-cyclohexadiene-1-carboxylate => H2O + O-Succinylbenzoate in the cytosol. O-succinylbenzoate-CoA synthase (EC 4.2.1.113), no gene assigned.
- ATP + CoA + O-Succinylbenzoate => AMP + Diphosphate + O-Succinylbenzoyl-CoA in the cytosol. O-succinylbenzoate-CoA ligase (EC 6.2.1.26), encoded by WP_068704146.1.
- O-Succinylbenzoyl-CoA => CoA + 1,4-Dihydroxy-2-naphthoate in the cytosol. Naphthoate synthase (EC 4.1.3.36), encoded by WP_068704386.1.
- 1,4-Dihydroxy-2-naphthoate + H+ + All-trans-Octaprenyl diphosphate => 2-Demethylmenaquinol 8 + CO2 + Diphosphate in the cytosol. 1,4-dihydroxy-2-naphthoate octaprenyltransferase (EC 2.5.1.74), encoded by WP_068704151.1.
- 2-Demethylmenaquinol 8 + S-Adenosyl-L-methionine => S-Adenosyl-L-homocysteine + H+ + Menaquinol 8 in the cytosol. S-adenosylmethione:2-demthylmenaquinole methyltransferase (menaquinone 8) (EC 2.1.1.163), encoded by WP_068701298.1 or WP_068702365.1 or WP_084443056.1.
- L-Cysteine + IscS sulfur acceptor protein => L-Alanine + IscS with bound sulfur in the cytosol. ISC Cysteine desulfuration, encoded by WP_068703839.1.
- 2-Demethylmenaquinone 8 + S-Adenosyl-L-methionine => S-Adenosyl-L-homocysteine + H+ + Menaquinone 8 in the cytosol. S-adenosylmethione:2-demethylmenaquinone methyltransferase, encoded by WP_084443056.1.
- 5-amino-1-(5-phospho-D-ribosyl)imidazole + H2O => 4-Amino-2-methyl-5-phosphomethylpyrimidine + 2 Formate + 4 H+ in the cytosol. 4-amino-2-methyl-5-phosphomethylpyrimidine synthetase, encoded by WP_068703484.1.
- 4-Amino-2-methyl-5-phosphomethylpyrimidine + ATP => 2-Methyl-4-amino-5-hydroxymethylpyrimidine diphosphate + ADP in the cytosol. Phosphomethylpyrimidine kinase (EC 2.7.4.7), encoded by WP_068703488.1.
- 5-amino-1-(5-phospho-D-ribosyl)imidazole + H2O + NAD+ => 4-Amino-2-methyl-5-phosphomethylpyrimidine + 2 Formate + 3 H+ + NADH in the cytosol. 4-amino-2-methyl-5-phosphomethylpyrimidine synthetase, encoded by WP_068703484.1.
- L-Aspartate + H+ => Beta-Alanine + CO2 in the cytosol. Aspartate 1-decarboxylase (EC 4.1.1.15), encoded by WP_068702345.1 or WP_068705027.1.
- Beta-Alanine + ATP + (R)-Pantoate => AMP + H+ + (R)-Pantothenate + Diphosphate in the cytosol. Pantothenate synthase (EC 6.3.2.1), encoded by WP_068702342.1.
- ATP + (R)-Pantothenate => D-4'-Phosphopantothenate + ADP + H+ in the cytosol. Pantothenate kinase (EC 2.7.1.33), encoded by WP_068703170.1 or WP_068704841.1.
- D-4'-Phosphopantothenate + CTP + L-Cysteine => N-((R)-4-Phosphopantothenoyl)-L-cysteine + CMP + H+ + Diphosphate in the cytosol. Phosphopantothenate-cysteine ligase (EC 6.3.2.5), encoded by WP_068704024.1.
- N-((R)-4-Phosphopantothenoyl)-L-cysteine + H+ => CO2 + Pantetheine 4'-phosphate in the cytosol. Phosphopantothenoylcysteine decarboxylase (EC 4.1.1.36), encoded by WP_068704024.1.
- ATP + H+ + Pantetheine 4'-phosphate => Dephospho-CoA + Diphosphate in the cytosol. Pantetheine-phosphate adenylyltransferase (EC 2.7.7.3), encoded by WP_068706416.1.
- ATP + Dephospho-CoA => ADP + CoA + H+ in the cytosol. Dephospho-CoA kinase (EC 2.7.1.24), encoded by WP_084443126.1.
- L-Aspartate + O2 => H+ + Hydrogen peroxide + Iminoaspartate in the cytosol. L-aspartate oxidase (EC 1.4.3.16), no gene assigned.
- Dihydroxyacetone phosphate + Iminoaspartate => 2 H2O + Phosphate + Quinolinate in the cytosol. Quinolinate synthase (EC 2.5.1.72), no gene assigned.
- 2 H+ + 5-Phospho-alpha-D-ribose 1-diphosphate + Quinolinate => CO2 + Nicotinate D-ribonucleotide + Diphosphate in the cytosol. Nicotinate-nucleotide diphosphorylase (carboxylating) (EC 2.4.2.19), encoded by WP_068703512.1.
- L-Cysteine + Dethiobiotin => L-Alanine + Biotin + 2 H+ in the cytosol. Biotin synthase (ala-L producing), encoded by WP_068703914.1.
- Dethiobiotin + 2 Sulfur <=> Biotin + Hydrogen sulfide in the cytosol. Biotin synthase (EC 2.8.1.6), no gene assigned.
- S-Adenosyl-L-methionine + Dethiobiotin + Sulfur => Biotin + 5'-Deoxyadenosine + H+ + L-Methionine in the cytosol. Biotin synthase (EC 2.8.1.6), encoded by WP_068703914.1.
- 5'-Deoxyadenosine + H2O => 5'-deoxyribose + Adenine in the cytosol. 5'-deoxyadenosine nuclosidase, no gene assigned.
- D-Ribulose 5-phosphate => 3,4-dihydroxy-2-butanone 4-phosphate + Formate + H+ in the cytosol. 3,4-Dihydroxy-2-butanone-4-phosphate synthase (EC 4.1.99.12), encoded by WP_068704080.1.
- 4-(1-D-Ribitylamino)-5-aminouracil + 3,4-dihydroxy-2-butanone 4-phosphate => 6,7-Dimethyl-8-(1-D-ribityl)lumazine + 2 H2O + Phosphate in the cytosol. Riboflavin synthase (EC 2.5.1.78), encoded by WP_068702693.1 or WP_068703571.1 or (WP_068702693.1 and WP_068703571.1).
- 2 6,7-Dimethyl-8-(1-D-ribityl)lumazine => 4-(1-D-Ribitylamino)-5-aminouracil + Riboflavin in the cytosol. Riboflavin synthase (EC 2.5.1.9), encoded by WP_068703571.1 or (WP_068702693.1 and WP_068703571.1).
- H+ + NADPH + Riboflavin => NADP+ + Reduced riboflavin in the cytosol. Flavin reductase (EC 1.5.1.41), encoded by WP_068701913.1.
- H+ + NADH + Riboflavin => NAD+ + Reduced riboflavin in the cytosol. Flavin reductase (NAD) (EC 1.5.1.41), encoded by WP_068701913.1.
- ATP + Riboflavin => ADP + FMN + H+ in the cytosol. Riboflavin kinase (EC 2.7.1.26), encoded by WP_068702249.1.
- ATP + FMN + H+ => FAD + Diphosphate in the cytosol. FMN adenylyltransferase (EC 2.7.7.2), encoded by WP_068702249.1.
- FMN + H+ + NADH => Reduced FMN + NAD+ in the cytosol. FMN reductase (EC 1.5.1.42), encoded by WP_068703808.1.
- D-Erythrose 4-phosphate + H2O + NAD+ <=> 4-Phospho-D-erythronate + 2 H+ + NADH in the cytosol. Erythrose 4-phosphate dehydrogenase (EC 1.2.1.72), encoded by WP_068704168.1.
- 4-Phospho-D-erythronate + NAD+ <=> H+ + NADH + 2-Oxo-3-hydroxy-4-phosphobutanoate in the cytosol. Erythronate 4-phosphate (4per) dehydrogenase (EC 1.1.1.290), encoded by WP_068702544.1.
- L-Glutamate + 2-Oxo-3-hydroxy-4-phosphobutanoate <=> 2-Oxoglutarate + O-Phospho-4-hydroxy-L-threonine in the cytosol. O-Phospho-4-hydroxy-L-threonine:2-oxoglutarate aminotransferase (EC 2.6.1.52), no gene assigned.
- H2O + O-Phospho-4-hydroxy-L-threonine => 4-Hydroxy-L-threonine + Phosphate in the cytosol. 4-Hydroxy-L-threonine synthase (EC 4.2.3.1), encoded by WP_068705192.1.
- 4-Hydroxy-L-threonine + ATP => ADP + H+ + O-Phospho-4-hydroxy-L-threonine in the cytosol. 4-Hydroxy-L-threonine kinase (EC 2.7.1), no gene assigned.
- ATP + GDP => AMP + H+ + Guanosine 3',5'-bis(diphosphate) in the cytosol. GDP diphosphokinase (EC 2.7.6.5), encoded by WP_068705035.1.
- H2O + Guanosine 3',5'-bis(diphosphate) => GDP + Diphosphate in the cytosol. Guanosine-3',5'-bis(diphosphate) 3'-diphosphatase (EC 3.1.7.2), encoded by WP_068705035.1 or WP_068705784.1.
- GTP + H2O => 2-Amino-4-hydroxy-6-(erythro-1,2,3-trihydroxypropyl)dihydropteridine triphosphate + Formate + H+ in the cytosol. GTP cyclohydrolase I (EC 3.5.4.16), encoded by WP_068702827.1.
- 2-Amino-4-hydroxy-6-(erythro-1,2,3-trihydroxypropyl)dihydropteridine triphosphate + H2O => Dihydroneopterin monophosphate + H+ + Diphosphate in the cytosol. Dihydroneopterin triphosphate pyrophosphatase (EC 3.6.1.67), encoded by WP_084443097.1.
- Dihydroneopterin monophosphate + H2O => Dihydroneopterin + Phosphate in the cytosol. Dihydroneopterin monophosphate dephosphorylase (EC 3.6.1.-), encoded by WP_084443097.1.
- Dihydroneopterin <=> 6-hydroxymethyl dihydropterin + Glycolaldehyde in the cytosol. Dihydroneopterin aldolase reversible (EC 4.1.2.25), encoded by WP_068701921.1 or WP_068704394.1.
- 6-hydroxymethyl dihydropterin + ATP => 6-hydroxymethyl-dihydropterin pyrophosphate + AMP + H+ in the cytosol. 6-hydroxymethyl-dihydropterin pyrophosphokinase (EC 2.7.6.3), no gene assigned.
- GTP + 3 H2O => 2,5-Diamino-6-(ribosylamino)-4-(3H)-pyrimidinone 5'-phosphate + Formate + 2 H+ + Diphosphate in the cytosol. GTP cyclohydrolase II (25drapp) (EC 3.5.4.25), encoded by WP_068704080.1.
- 2,5-Diamino-6-(ribosylamino)-4-(3H)-pyrimidinone 5'-phosphate + H+ + H2O => 5-Amino-6-(5'-phosphoribosylamino)uracil + Ammonium in the cytosol. Diaminohydroxyphosphoribosylaminopryrimidine deaminase (25drapp) (EC 3.5.4.26), encoded by WP_068705933.1.
- 5-Amino-6-(5'-phosphoribosylamino)uracil + H+ + NADPH => 5-Amino-6-(5'-phosphoribitylamino)uracil + NADP+ in the cytosol. 5-amino-6-(5-phosphoribosylamino)uracil reductase (EC 1.1.1.193), encoded by WP_068705933.1 or (WP_068702693.1 and WP_068703571.1).
- 5-Amino-6-(5'-phosphoribitylamino)uracil + H2O => 4-(1-D-Ribitylamino)-5-aminouracil + Phosphate in the cytosol. Pyrimidine phosphatase (EC 3.1.3.-), encoded by WP_068702693.1 and WP_068703571.1.
- ATP + GTP => AMP + Guanosine 3'-diphosphate 5'-triphosphate + H+ in the cytosol. GTP diphosphokinase (EC 2.7.6.5), encoded by WP_068705035.1.
- Guanosine 3'-diphosphate 5'-triphosphate + H2O => GTP + Diphosphate in the cytosol. Guanosine 3'-diphosphate 5'-triphosphate 3'-diphosphatase (EC 3.1.7.2), encoded by WP_068705784.1.
- 4-Amino-5-hydroxymethyl-2-methylpyrimidine + ATP => 4-Amino-2-methyl-5-phosphomethylpyrimidine + ADP + H+ in the cytosol. Hydroxymethylpyrimidine kinase (ATP) (EC 2.7.1.49), encoded by WP_068703488.1.
- Chorismate <=> Isochorismate in the cytosol. Isochorismate synthase (EC 5.4.4.2), encoded by WP_068704316.1.
- Isopentenyl diphosphate <=> Dimethylallyl diphosphate in the cytosol. Isopentenyl-diphosphate D-isomerase (EC 5.3.3.2), encoded by WP_068704223.1.
- Dimethylallyl diphosphate + Isopentenyl diphosphate => Geranyl diphosphate + Diphosphate in the cytosol. Dimethylallyltranstransferase (EC 2.5.1.1), encoded by WP_068702707.1 or WP_068703954.1.
- Geranyl diphosphate + Isopentenyl diphosphate => Farnesyl diphosphate + Diphosphate in the cytosol. Geranyltranstransferase (EC 2.5.1.10), encoded by WP_068702707.1 or WP_068703954.1.
- Farnesyl diphosphate + H2O + Protoheme => Heme O + Diphosphate in the cytosol. Heme O synthase (EC 2.5.1.-), encoded by WP_068703898.1.
- Farnesyl diphosphate + 5 Isopentenyl diphosphate => All-trans-Octaprenyl diphosphate + 5 Diphosphate in the cytosol. Octaprenyl pyrophosphate synthase (EC 2.5.1.90), encoded by WP_068703954.1.
- Farnesyl diphosphate + 8 Isopentenyl diphosphate => 8 Diphosphate + Undecaprenyl diphosphate in the cytosol. Undecaprenyl diphosphate synthase (EC 2.5.1, 2.5.1.31, 2.5.1.), encoded by WP_068702958.1.
- H+ + Octanoyl-ACP (n-C8:0ACP) => Acyl carrier protein + Octanoate (protein bound) in the cytosol. Lipoyl(octanoyl) transferase, encoded by WP_068703011.1.
- [4Fe-4S] iron-sulfur cluster + 2 S-Adenosyl-L-methionine + H+ + NAD+ + Octanoate (protein bound) => [2Fe-2S] iron-sulfur cluster + 2 5'-Deoxyadenosine + 2 Fe2+ + Lipoate (protein bound) + 2 L-Methionine + NADH in the cytosol. Lipoate synthase, encoded by WP_068705117.1.
- [2Fe-2S] iron-sulfur cluster + S-Adenosyl-L-methionine + Dethiobiotin => [2Fe-1S] desulfurated iron-sulfur cluster + Biotin + 5'-Deoxyadenosine + H+ + L-Methionine in the cytosol. Biotin synthase, encoded by WP_068703914.1.
- [2Fe-1S] desulfurated iron-sulfur cluster + ATP + H2O + SufBCD scaffold complex + SufSE with bound sulfur => ADP + 5 H+ + Phosphate + SufBCD with bound [2Fe-2S] cluster + SufSE sulfur acceptor complex in the cytosol. SUF [2Fe-2S] regeneration, encoded by WP_068701531.1 and WP_068702308.1 and WP_068702596.1 and WP_068702598.1 and WP_068702602.1.
- ATP + FADH2 + 2 Fe2+ + H2O + SufBCD with bound [2Fe-2S] cluster + 2 SufSE with bound sulfur => ADP + FAD + 7 H+ + Phosphate + SufBCD with two bound [2Fe-2S] clusters + 2 SufSE sulfur acceptor complex in the cytosol. SUF [2Fe-2S] Synthesis II, no gene assigned.
- FADH2 + 2 H+ + SufBCD with two bound [2Fe-2S] clusters => FAD + SufBCD with bound [4Fe-4S] cluster in the cytosol. SUF [4Fe-4S] Reduction, encoded by WP_068702596.1 and WP_068702598.1 and WP_068702602.1.
- 4 H+ + SufBCD with bound [4Fe-4S] cluster => [4Fe-4S] iron-sulfur cluster + SufBCD scaffold complex in the cytosol. SUF [4Fe-4S] Transfer, no gene assigned.
- 2 [4Fe-4S] iron-sulfur cluster + 2 H+ + Hydrogen peroxide => 2 [3Fe-4S] damaged iron-sulfur cluster + 2 Fe3+ + 2 H2O in the cytosol. Iron-sulfur cluster damage (peroxide, spontaneous), spontaneous (no gene).
- [3Fe-4S] damaged iron-sulfur cluster + Fe2+ => [4Fe-4S] iron-sulfur cluster in the cytosol. Iron-sulfur cluster repair, encoded by WP_068705239.1.
- L-Cysteine + SufSE sulfur acceptor complex => L-Alanine + SufSE with bound sulfur in the cytosol. SUF Cysteine desulfuration, encoded by WP_068701531.1 and WP_068702308.1.
- Fe2+ + Protoporphyrin => 2 H+ + Protoheme in the cytosol. Ferrochelatase (EC 4.99.1.1), encoded by WP_068704964.1.
- Fe2+ + Sirohydrochlorin => 3 H+ + Siroheme in the cytosol. Sirohydrochlorin ferrochelatase (EC 4.99.1.4), encoded by WP_068706272.1.
- 3-Methyl-2-oxobutanoate + H2O + 5,10-Methylenetetrahydrofolate => 2-Dehydropantoate + 5,6,7,8-Tetrahydrofolate in the cytosol. 3-methyl-2-oxobutanoate hydroxymethyltransferase (EC 2.1.2.11), encoded by WP_068702542.1.
- 2-Dehydropantoate + H+ + NADPH => NADP+ + (R)-Pantoate in the cytosol. 2-dehydropantoate 2-reductase (EC 1.1.1.169), encoded by WP_068705017.1.
- H2O + NAD+ => AMP + 2 H+ + NMN in the cytosol. NAD diphosphatase (EC 3.6.1.9), encoded by WP_068704038.1.
- ATP + H+ + NMN => NAD+ + Diphosphate in the cytosol. Nicotinamide-nucleotide adenylyltransferase (EC 2.7.7.18), encoded by WP_068702624.1.
- ATP + NAD+ => ADP + H+ + NADP+ in the cytosol. NAD kinase (EC 2.7.1.23), encoded by WP_068702960.1.
- ATP + Deamino-NAD+ + Ammonium => AMP + H+ + NAD+ + Diphosphate in the cytosol. NAD synthase (nh3) (EC 6.3.1.5), encoded by WP_068702979.1.
- H2O + NMN => Phosphate + N Ribosylnicotinamide C11H15N2O5 in the extracellular space. Nmn hydrolysis (EC 3.1.3.5), encoded by WP_068704222.1.
- S-Adenosyl-L-methionine + NADPH + L-Tyrosine => P-Cresol + 5'-Deoxyadenosine + Dehydroglycine + H+ + L-Methionine + NADP+ in the cytosol. Tyrosine lyase (EC 4.1.99.19), encoded by WP_068703492.1.
- Coproporphyrinogen III + 2 H+ + O2 => 2 CO2 + 2 H2O + Protoporphyrinogen IX in the cytosol. Coproporphyrinogen oxidase (O2 required) (EC 1.3.3.3), encoded by WP_068703103.1 or WP_068704985.1.
- 1.5 O2 + Protoporphyrinogen IX => 3 H2O + Protoporphyrin in the cytosol. Protoporphyrinogen oxidase (aerobic) (EC 1.3.3.4), encoded by WP_068704962.1 or WP_068705928.1.
- 2 S-Adenosyl-L-methionine + Coproporphyrinogen III => 2 CO2 + 2 5'-Deoxyadenosine + 2 L-Methionine + Protoporphyrinogen IX in the cytosol. Oxygen Independent coproporphyrinogen-III oxidase (EC 1.3.99.22), encoded by WP_068704487.1.
- L-Glutamate 1-semialdehyde <=> 5-Amino-4-oxopentanoate in the cytosol. Glutamate-1-semialdehyde aminotransferase (EC 5.4.3.8), encoded by WP_068704974.1.
- 2 5-Amino-4-oxopentanoate => H+ + 2 H2O + Porphobilinogen in the cytosol. Porphobilinogen synthase (EC 4.2.1.24), encoded by WP_068704972.1.
- H2O + 4 Porphobilinogen => Hydroxymethylbilane + 4 Ammonium in the cytosol. Hydroxymethylbilane synthase (EC 4.3.1.8), encoded by WP_068704970.1.
- Hydroxymethylbilane => H2O + Uroporphyrinogen III in the cytosol. Uroporphyrinogen-III synthase (EC 4.2.1.75), encoded by WP_068706272.1.
- 2 S-Adenosyl-L-methionine + Uroporphyrinogen III => 2 S-Adenosyl-L-homocysteine + Dihydrosirohydrochlorin + H+ in the cytosol. Uroporphyrinogen methyltransferase (EC 2.1.1.107), encoded by WP_068706272.1 or WP_068706479.1.
- Dihydrosirohydrochlorin + NAD+ => H+ + NADH + Sirohydrochlorin in the cytosol. Sirohydrochlorin dehydrogenase (NAD) (EC 1.3.1.76), encoded by WP_068706272.1.
- 4 H+ + Uroporphyrinogen III => 4 CO2 + Coproporphyrinogen III in the cytosol. Uroporphyrinogen decarboxylase (uroporphyrinogen III) (EC 4.1.1.37), encoded by WP_068704979.1.
- L-Glutamyl-tRNA(Glu) + H+ + NADPH => L-Glutamate 1-semialdehyde + NADP+ + TRNA (Glu) in the cytosol. Glutamyl-tRNA reductase (EC 1.2.1.70), encoded by WP_068705442.1.
- ATP + L-Glutamate + TRNA (Glu) => AMP + L-Glutamyl-tRNA(Glu) + Diphosphate in the cytosol. Glutamyl-tRNA synthetase (EC 6.1.1.24), encoded by WP_068702045.1.

Genes: WP_068705192.1, WP_068704047.1, WP_068705859.1, WP_068701298.1, WP_068702365.1, WP_084443056.1, WP_068703484.1, WP_068705933.1, WP_068702693.1, WP_068703571.1, WP_068702345.1, WP_068705027.1, WP_068703914.1, WP_068703103.1, WP_068704985.1, WP_068704487.1, WP_068704080.1, WP_068701415.1, WP_068704761.1, WP_068704151.1, WP_068701921.1, WP_068704394.1, WP_068704688.1, WP_068702707.1, WP_068703954.1, WP_084443097.1, WP_084443126.1, WP_068705017.1, WP_068702216.1, WP_068704168.1, WP_068704964.1, WP_068705239.1, WP_068701913.1, WP_068702249.1, WP_068703808.1, WP_068704974.1, WP_068705035.1, WP_068705784.1, WP_068705442.1, WP_068702045.1, WP_068702827.1, WP_068703898.1, WP_068704970.1, WP_068703488.1, WP_068704316.1, WP_068703839.1, WP_068704223.1, WP_068703011.1, WP_068705117.1, WP_068702542.1, WP_068704038.1, WP_068702960.1, WP_068702979.1, WP_068702624.1, WP_068704222.1, WP_068703512.1, WP_068704386.1, WP_068702342.1, WP_068704411.1, WP_068702691.1, WP_068702963.1, WP_068702544.1, WP_068703170.1, WP_068704841.1, WP_068704972.1, WP_068704024.1, WP_068704962.1, WP_068705928.1, WP_068706416.1, WP_068701531.1, WP_068702308.1, WP_068702596.1, WP_068702598.1, WP_068702602.1, WP_068704392.1, WP_068706272.1, WP_068704146.1, WP_068702613.1, WP_068703490.1, WP_068703492.1, WP_068702958.1, WP_068706479.1, WP_068704979.1